EMBL GEMs Patulibacter minatonensis DSM 18081: Nitrogen metabolism
Organism: Patulibacter minatonensis DSM 18081
8 reactions and 4 genes.
The model file names no subsystems; reactions are grouped by the subsystem or pathway that their identifiers have in BiGG, VMH, KEGG or MetaCyc, so a group may be only a fragment of its pathway.

1. Allantoinase (ALLTN), EC 3.5.2.5
   Allantoin + H2O => Allantoate + H+  (cytosol)
   Genes: WP_084269593.1

2. GLYCL 2 (GLYCL_2), EC 2.1.2.10
   CO2 + 5,10-Methylenetetrahydrofolate + NADH + Ammonium => Glycine + NAD+ + 5,6,7,8-Tetrahydrofolate  (cytosol)
   Genes: WP_026911780.1

3. Nitric oxide dioxygenase (NODOx), EC 1.14.12.17
   NADH + 2 Nitric oxide + 2 O2 => H+ + NAD+ + 2 Nitrate  (cytosol)
   Genes: WP_051471577.1

4. Ferredoxin-nitrate reductase (NAR_syn), EC 1.7.7.2
   2 H+ + Nitrate + 2 Reduced ferredoxin => H2O + Nitrite + 2 Oxidized ferredoxin  (cytosol)
   Genes: WP_084269825.1

5. Nitric oxide dioxygenase (NODOy), EC 1.14.12.17
   NADPH + 2 Nitric oxide + 2 O2 => H+ + NADP+ + 2 Nitrate  (cytosol)
   Genes: WP_051471577.1

6. Nitrite Reductase (Ubiquinole-8, periplasm) (NTRIR3pp)
   3 Ubiquinol-8 [cytosol] + 2 H+ [periplasm] + Nitrite [periplasm] => 3 Ubiquinone-8 [cytosol] + 2 H2O [periplasm] + Ammonium [periplasm]

7. Nitrite Reductase (Menaquinole-8, periplasm) (NTRIR4pp)
   3 Menaquinol 8 [cytosol] + 2 H+ [periplasm] + Nitrite [periplasm] => 3 Menaquinone 8 [cytosol] + 2 H2O [periplasm] + Ammonium [periplasm]

8. Ureidoglycolate hydrolase (UGLYCH), EC 3.5.3.19
   2 H+ + H2O + (-)-Ureidoglycolate => CO2 + Glyoxylate + 2 Ammonium  (cytosol)